Protein neddylation in Sciurus vulgaris

Class: Protein modification. Proteins placed by automatic annotation (unreviewed entries).

Other members. Genes: UBA3 (A0A8D2CVA8), NAE1 (A0A8D2E149)
